EMBL GEMs Bradyrhizobium neotropicale BR 10247, a genome-scale metabolic model of Bradyrhizobium neotropicale BR 10247: subsystems with one or two reactions
The model file names no subsystems; reactions are grouped by the subsystem or pathway that their identifiers have in BiGG, VMH, KEGG or MetaCyc, so a group may be only a fragment of its pathway.

Ubiquinone and other terpenoid-quinone biosynthesis
1. 2 succinyl 6 hydroxy 2 4 cyclohexadiene 1 carboxylate synthase (2S6HCCi), EC 2.2.1.9, 2.5.1.64, 4.1.1.71
   2-Oxoglutarate + H+ + Isochorismate → 2-Succinyl-6-hydroxy-2,4-cyclohexadiene-1-carboxylate + CO2 + Pyruvate  (cytosol)

Benzoate degradation
1. 3-oxoadipyl-CoA thiolase (3OXCOAT), EC 2.3.1.174
   CoA + 3-Oxoadipyl-CoA → Acetyl-CoA + Succinyl-CoA  (cytosol)
   Genes: WP_027553388.1 or WP_063675852.1 or WP_063679539.1 or WP_063681602.1

Urea cycle and metabolism of amino groups
1. 4-Aminobutyraldehyde:NAD+ oxidoreductase (4ABUTD), EC 1.2.1.3
   4-Aminobutanal + H2O + NADP+ → 4-Aminobutanoate + 2 H+ + NADPH  (cytosol)
   Genes: WP_063679627.1

Transport of unknown mechanism
1. Acetamide transport, extracellular (ADtr)
   Acetamide [extracellular space] ⇌ Acetamide [cytosol]

Coenzymes and prosthetic groups
1. 4 amino 5 hydroxymethyl 2 methylpyrimidine synthetase (AHMMPS_1)
   5-amino-1-(5-phospho-D-ribosyl)imidazole + H2O → 4-Amino-5-hydroxymethyl-2-methylpyrimidine + Glycolaldehyde + 0.5 O2 + Phosphate  (cytosol)
   Genes: WP_063678010.1

IMP Biosynthesis
1. Phosphoribosylaminoimidazole carboxylase (AIRCr), EC 4.1.1.21
   5-amino-1-(5-phospho-D-ribosyl)imidazole + CO2 ⇌ 5-amino-1-(5-phospho-D-ribosyl)imidazole-4-carboxylate + H+  (cytosol)
   Genes: WP_027553248.1 and WP_063677149.1

Stickland Reaction
1. D-alanine transaminase (ALATA_D), EC 2.6.1.21
   2-Oxoglutarate + D-Alanine ⇌ D-Glutamate + Pyruvate  (cytosol)
   Genes: WP_063678231.1

Redox Metabolism
1. Peroxidase (multiple substrates) (PRDX), EC 1.11.1.7
   Hydrogen peroxide + Methanol → Formaldehyde + 2 H2O  (cytosol)
   Genes: WP_027550039.1
2. Aldehyde dehydrogenase  formaldehyde  NAD (ALDD1), EC 1.2.1.46
   Formaldehyde + H2O + NAD+ → Formate + 2 H+ + NADH  (cytosol)
   Genes: WP_063676704.1 or WP_063678224.1

Urea cycle/amino group metabolism
1. Arginase (ARGN), EC 3.5.3.1
   L-Arginine + H2O → Ornithine + Urea  (cytosol)
   Genes: WP_063677624.1

Alternate Carbon and Nitrogen source, Amines and Polyamines Metabolism
1. Betaine-aldehyde dehydrogenase (BETALDHy), EC 1.2.1.8
   Betaine aldehyde + H2O + NADP+ → Glycine betaine + 2 H+ + NADPH  (cytosol)
   Genes: WP_063677015.1 or WP_063680496.1
2. CHOLINE-SULFATASE-RXN (CHOLSH), EC 3.1.6.6
   H2O + Choline sulfate → Choline + H+ + Sulfate  (cytosol)
   Genes: WP_063678459.1

Butanoate metabolism
1. R R  butanediol dehydrogenase (BTDD_RR), EC 1.1.1.4
   NAD+ + R R 2 3 Butanediol ⇌ H+ + NADH + R Acetoin  (cytosol)
   Genes: WP_063677445.1
2. HCO3 equilibration reaction (HCO3E), EC 4.2.1.1
   CO2 + H2O ⇌ H+ + Bicarbonate  (cytosol)
   Genes: WP_027555385.1 or WP_063679668.1 (can also be spontaneous)

Other function
1. Choline dehydrogenase  FAD dependent (CHOLD2), EC 1.1.99.1
   Choline + FAD → Betaine aldehyde + FADH2  (cytosol)
   Genes: WP_063682100.1

Folate biosynthesis
1. Dihydroneopterin aldolase (DHNPA_1)
   Dihydroneopterin → Glycolaldehyde + 2 Amino 4 hydroxy 6 hydroxymethyl 7 8 dihydropteridine  (cytosol)
2. Dihydropteroate synthase (DHPS)
   4-Aminobenzoate + 2 Amino 4 hydroxy 6 hydroxymethyl 7 8 dihydropteridine → Dihydropteroate + H2O  (cytosol)
   Genes: WP_063680720.1

Pyrimidine catabolism
1. Dihydropyrimidinase (5,6-dihydrouracil) (DHPM1), EC 3.5.2.2
   5,6-dihydrouracil + H2O → H+ + N-Carbamoyl-beta-alanine  (cytosol)
2. B-ureidopropionase (UPPN), EC 3.5.1.6
   2 H+ + H2O + N-Carbamoyl-beta-alanine → Beta-Alanine + CO2 + Ammonium  (cytosol)
   Genes: WP_063680823.1

Riboflavin metabolism
1. GTP cyclohydrolase II (GTPCII)
   GTP + 3 H2O → Formate + 2 H+ + Diphosphate + 2 5 Diamino 6 hydroxy 4 5 phosphoribosylamino pyrimidine  (cytosol)
   Genes: AXW67_RS13780 or WP_063679204.1
2. Diaminohydroxyphosphoribosylaminopyrimidine deaminase (DHPPDA)
   H+ + H2O + 2 5 Diamino 6 hydroxy 4 5 phosphoribosylamino pyrimidine → 5-Amino-6-(5'-phosphoribosylamino)uracil + Ammonium  (cytosol)
   Genes: WP_063681585.1

Methane metabolism
1. Formate dehydrogenase (FDH), EC 1.2.1.2
   Formate + NAD+ → CO2 + NADH  (cytosol)
   Genes: (WP_027552822.1 and WP_063678830.1) or (WP_063676894.1 and WP_063680693.1) or (WP_063678830.1 and WP_063679386.1)

Wood Ljungadhl Pathway
1. Formate Dehydrogenase(Ferredoxin dependent) (FDH7)
   CO2 + H+ + Ferredoxin (reduced form 4:2) → Formate + Ferredoxin (oxidized form 4:2)  (cytosol)
   Genes: WP_027552822.1

Glycolysis
1. GADktpp, EC 1.1.99.3
   FAD [cytosol] + D-Gluconate [periplasm] ⇌ FADH2 [cytosol] + 2-Dehydro-D-gluconate [periplasm]
   Genes: WP_063679069.1 and WP_063680320.1

Galactose metabolism
1. Galactose 1 phosphate uridylyltransferase (GALT), EC 2.7.7.64
   Alpha-D-Galactose 1-phosphate + H+ + UTP ⇌ Diphosphate + UDPgalactose  (cytosol)

One carbon pool by folate
1. Glycine cleavage complex (GCCb), EC 2.1.2.10
   5,6,7,8-Tetrahydrofolate + S Aminomethyldihydrolipoylprotein → 5,10-Methylenetetrahydrofolate + Ammonium + Dihydrolipolprotein  (cytosol)

Membrane Metabolism
1. GGLUCT2
   5 L Glutamyl L alanine → L-Alanine + 5-Oxoproline  (cytosol)

Calvin cycle/Pentose phosphate pathway
1. Glyoxalase I; Ni-dependent (GLYOX_1), EC 4.4.1.5
   (R)-S-Lactoylglutathione ⇌ Reduced glutathione + Methylglyoxal  (cytosol)
   Genes: WP_063676753.1
2. Phosphoribulokinase (PRUK), EC 2.7.1.19
   ATP + D-Ribulose 5-phosphate → ADP + H+ + D-Ribulose 1,5-bisphosphate  (cytosol)

Glutathione metabolism
1. Glutathione peridoxase (GTHPi), EC 1.11.1.9
   2 Reduced glutathione + Hydrogen peroxide → Oxidized glutathione + 2 H2O  (cytosol)
   Genes: WP_027556776.1 or WP_063679471.1
2. 5-Oxoproline amidohydrolase (ATP-hydrolysing) (ir) (OPAH), EC 3.5.2.9
   ATP + 2 H2O + 5-Oxoproline → ADP + L-Glutamate + H+ + Phosphate  (cytosol)
   Genes: WP_063682197.1 or AXW67_RS39175

Terpenoid backbone biosynthesis
1. Hydroxymethylglutaryl-CoA lyase (HMGL), EC 4.1.3.4
   Hydroxymethylglutaryl CoA → Acetoacetate + Acetyl-CoA  (cytosol)
   Genes: WP_063676795.1 or WP_063682180.1

Channel-type facilitator
1. Potassium transport out via proton antiport (Kt3r)
   Potassium [cytosol] + H+ [extracellular space] → H+ [cytosol] + Potassium [extracellular space]
   Genes: WP_063681913.1
2. Nitrite transport, extracellular (NARK)
   Nitrite [cytosol] → Nitrite [extracellular space]
   Genes: AXW67_RS02450

Respiratory chain
1. LDH D1 (LDH_D1)
   D-Lactate + Menaquinone 6 → Pyruvate + Menaquinol 6  (cytosol)
   Genes: WP_063677318.1

Laminarine Metabolism
1. Laminarinase (extracellular) (LMNe)
   14 H2O + Laminarin (n=30 repeat units, beta -1,3 glc) → 15 Laminaribiose  (extracellular space)
   Genes: WP_063681703.1

Starch and sucrose metabolism
1. Alpha glucosidase (MALT), EC 3.2.1.20
   H2O + Maltose → 2 D-Glucose  (cytosol)
   Genes: WP_063679558.1

Polyprenyl Metabolism
1. 2C-methyl-D-erythritol 2,4 cyclodiphosphate dehydratase (MECDPDH)
   2-C-methyl-D-erythritol 2,4-cyclodiphosphate + H+ → 1-hydroxy-2-methyl-2-(E)-butenyl 4-diphosphate + H2O  (cytosol)
   Genes: WP_063679532.1

Inositol phosphate metabolism
1. Myo Inositol 1 phosphate synthase (MI1PS), EC 5.5.1.4
   D-Glucose 6-phosphate → 1D-myo-Inositol 1-phosphate  (cytosol)
   Genes: WP_063681067.1

1 2 Propanediol Catabolism
1. Methylmalonate-semialdehyde dehydrogenase (propanol) (MMSAD2), EC 1.2.1.87
   CoA + NAD+ + Propanal ⇌ H+ + NADH + Propanoyl-CoA  (cytosol)
   Genes: WP_063679936.1

Inositol Metabolism
1. Methylmalonate-semialdehyde dehydrogenase (malonic semialdehyde) (MMSAD3), EC 1.2.1.27
   CoA + Malonate semialdehyde + NAD+ → Acetyl-CoA + CO2 + NADH  (cytosol)
   Genes: WP_063679936.1

Nicotinate and nicotinamide metabolism
1. NAPRTase (NAPRT), EC 2.4.2.11
   H+ + Nicotinate + 5-Phospho-alpha-D-ribose 1-diphosphate → Nicotinate D-ribonucleotide + Diphosphate  (cytosol)
   Genes: WP_027552835.1

Other
1. Ammomnium proton dissociation (NH3c)
   H+ + Ammonia ⇌ Ammonium  (cytosol)
   Genes: none (spontaneous)

Biomass and maintenance functions
1. Nucleoside-triphosphatase (ATP) (NTP1), EC 3.6.4.9
   ATP + H2O → ADP + H+ + Phosphate  (cytosol)
   Genes: WP_027553222.1 or WP_027554079.1
2. ATP maintenance requirement (ATPM), EC 3.6.1.15, 3.6.1.3, 3.6.1.5
   ATP + H2O → ADP + H+ + Phosphate  (cytosol)
   Genes: none (spontaneous)

Pyrimidine metabolism
1. Nucleoside-triphosphatase (UTP) (NTP7), EC 3.6.1.5
   H2O + UTP → H+ + Phosphate + UDP  (cytosol)
   Genes: AXW67_RS12260

Photorespiration/Glyoxylate Degredation
1. Oxalate decarboxylase (OXADC), EC 4.1.1.2
   H+ + Oxalate → CO2 + Formate  (cytosol)
   Genes: WP_027551008.1 or WP_051310475.1 or WP_063676895.1

Gluconeogenesis
1. Pyruvate dehydrogenase (lipoamide) (PDHa), EC 1.2.4.1
   H+ + Pyruvate + Lipoamide → CO2 + S-Acetyldihydrolipoamide  (cytosol)
   Genes: WP_063679622.1
2. Pyruvate dehydrogenase (dihydrolipoamide) reversible (PDHbr), EC 2.3.1.12
   CoA + S-Acetyldihydrolipoamide ⇌ Acetyl-CoA + Dihydrolipoamide  (cytosol)

Respiration
1. Polyphosphate kinase (PPK2r)
   ATP + Diphosphate → ADP + Inorganic triphosphate  (cytosol)
   Genes: AXW67_RS08500 or WP_063677781.1
2. Polyphosphate kinase (PPKr)
   ATP + Phosphate → ADP + Diphosphate  (cytosol)
   Genes: AXW67_RS08500

Vitamin B6 metabolism
1. Pyridoxine oxidase (PYDXNO), EC 1.4.3.5
   O2 + Pyridoxine → Hydrogen peroxide + Pyridoxal  (cytosol)
   Genes: WP_027554288.1

Carbon fixation
1. Ribulose-bisphosphate carboxylase (RBCh), EC 4.1.1.39
   O2 + D-Ribulose 1,5-bisphosphate → 2-Phosphoglycolate + 3-Phospho-D-glycerate + 2 H+  (cytosol)
   Genes: WP_063679181.1 and WP_063679182.1

Pentose and glucuronate interconversions
1. RBK Dr (RBK_Dr), EC 2.7.1.16, 2.7.1.47
   ATP + D-Ribulose → ADP + H+ + D-Ribulose 5-phosphate  (cytosol)
   Genes: WP_063681243.1

PEP-dependent transporter
1. D-sorbitol transport via PEP:Pyr PTS (SBTpts)
   Phosphoenolpyruvate [cytosol] + D-Sorbitol [extracellular space] → Pyruvate [cytosol] + D-Sorbitol 6-phosphate [cytosol]

Secondary transporters
1. D sorbitol transport in via proton symport (SBTt2)
   H+ [extracellular space] + D-Sorbitol [extracellular space] → H+ [cytosol] + D-Sorbitol [cytosol]

Glycogen and sucrose metabolism
1. Sucrose phosphate synthase (SPS), EC 2.4.1.14
   D-Fructose 6-phosphate + UDPglucose → H+ + Sucrose 6-phosphate + UDP  (cytosol)
   Genes: WP_063677599.1
2. Sucrose-phosphate phosphatase (SPP), EC 3.1.3.24
   H2O + Sucrose 6-phosphate → Phosphate + Sucrose  (cytosol)

Alanine, aspartate and glutamate metabolism
1. Serine-pyruvate aminotransferase (SPTc), EC 2.6.1.51
   Pyruvate + L-Serine ⇌ L-Alanine + Hydroxypyruvate  (cytosol)
   Genes: WP_063677320.1 or WP_063682292.1

Oxidoreduction of electron transfer metabolites
1. Succinyl-coA reductase (NADPH) (SSCOARy), EC 1.2.1.76
   H+ + NADPH + Succinyl-CoA ⇌ CoA + NADP+ + Succinic semialdehyde  (cytosol)
   Genes: WP_027550009.1

SUCC transport
1. Succinate transport via ABC system (SUCCabc)
   ATP [cytosol] + H2O [cytosol] + Succinate [extracellular space] → ADP [cytosol] + H+ [cytosol] + Phosphate [cytosol] + Succinate [cytosol]
   Genes: WP_027555018.1

Cofactor and Prosthetic Group Metabolism
1. Hydrogen peroxide reductase (thioredoxin) (THIORDXi), EC 1.11.1.16
   Hydrogen peroxide + Reduced thioredoxin → 2 H2O + Oxidized thioredoxin  (cytosol)
   Genes: (WP_027550064.1 and WP_082907742.1) or (WP_063681532.1 and WP_082907742.1)

ATP-driven transport
1. L-threonine transport via ABC system (THRabc)
   ATP [cytosol] + H2O [cytosol] + L-Threonine [extracellular space] → ADP [cytosol] + H+ [cytosol] + Phosphate [cytosol] + L-Threonine [cytosol]
   Genes: (WP_027549631.1 and WP_027549634.1 and WP_027554734.1 and WP_063680046.1 and WP_063681928.1) or (WP_027552533.1 and WP_063679320.1 and WP_063679321.1 and WP_063679322.1 and WP_063679444.1)

Tryptophan metabolism
1. Tryptophan transaminase (TRPTA), EC 2.6.1.27
   2-Oxoglutarate + L-Tryptophan ⇌ L-Glutamate + Indolepyruvate  (cytosol)
   Genes: WP_027552459.1 or WP_063677735.1 or WP_063677977.1 or WP_063682213.1

UREA CYCLE
1. Urease (UREA), EC 3.5.1.5
   2 H+ + H2O + Urea → CO2 + 2 Ammonium  (cytosol)
   Genes: (WP_026202067.1 and WP_027553946.1 and WP_063677276.1) or (WP_026202067.1 and WP_027553946.1 and WP_063677274.1 and WP_063677276.1 and WP_063677278.1 and WP_063677307.1 and WP_082907808.1)

Transport, ABC system
1. Urea transport via ABC system (periplasm) (UREAabcpp)
   ATP [cytosol] + H2O [cytosol] + Urea [periplasm] → ADP [cytosol] + H+ [cytosol] + Phosphate [cytosol] + Urea [cytosol]
   Genes: WP_027551229.1 and WP_027553948.1 and WP_027553949.1 and WP_063677606.1 and WP_063681695.1

Xylan Metabolism
1. Xylanase (endo-acting) (extracellular) (XYL2e)
   H2O + Xylan (12 backbone units, 3 glcur side chain) → Xylan (4 backbone units, 1 glcur side chain) + Xylan (8 backbone units, 2 glcur side chain)  (extracellular space)
   Genes: WP_082908235.1
2. Xylanase (endo-acting) (extracellular) (XYLe)
   H2O + Xylan (8 backbone units, 2 glcur side chain) → 2 Xylan (4 backbone units, 1 glcur side chain)  (extracellular space)
   Genes: WP_082908235.1